NAD(+) biosynthesis in Natronosporangium hydrolyticum

Class: Cofactor biosynthesis. Proteins placed by automatic annotation (unreviewed entries).

Sub-pathway: iminoaspartate from L-aspartate (oxidase route)
Step 1 of 1: L-aspartate oxidase (EC 1.4.3.16). Genes: JQS43_01305 (A0A895YG26)
  L-aspartate + O2 = iminosuccinate + H2O2 [RHEA:25876]

Sub-pathway: nicotinate D-ribonucleotide from nicotinate
Step 1 of 1: nicotinate phosphoribosyltransferase (EC 6.3.4.21). Genes: JQS43_04150 (A0A895YHK2)
  5-phospho-alpha-D-ribose 1-diphosphate + nicotinate + ATP + H2O = nicotinate beta-D-ribonucleotide + ADP + phosphate + diphosphate [RHEA:36163]

Sub-pathway: quinolinate from L-kynurenine
Step 1 of 3: kynurenine 3-monooxygenase (EC 1.14.13.9). Genes: kmo (JQS43_06595, A0A895YDY2)
  L-kynurenine + NADPH + O2 + H(+) = 3-hydroxy-L-kynurenine + NADP(+) + H2O [RHEA:20545]
Step 2 of 3: kynureninase (EC 3.7.1.3). Genes: kynU (JQS43_06590, A0A895YMS4)
  L-kynurenine + H2O = anthranilate + L-alanine + H(+) [RHEA:16813]
  3-hydroxy-L-kynurenine + H2O = 3-hydroxyanthranilate + L-alanine + H(+) [RHEA:25143]
Step 2 of 3: kynureninase (EC 3.7.1.3). Genes: kynU (JQS43_20960, A0A895Y8D2)
  3-hydroxy-L-kynurenine + H2O = 3-hydroxyanthranilate + L-alanine + H(+) [RHEA:25143]
  L-kynurenine + H2O = anthranilate + L-alanine + H(+) [RHEA:16813]
Step 3 of 3: 3-hydroxyanthranilate 3,4-dioxygenase (EC 1.13.11.6). Genes: nbaC (JQS43_06630, A0A895YDV6)
  3-hydroxyanthranilate + O2 = (2Z,4Z)-2-amino-3-carboxymuconate 6-semialdehyde [RHEA:17953]

Sub-pathway: quinolinate from iminoaspartate
Step 1 of 1: quinolinate synthase (EC 2.5.1.72). Genes: nadA (JQS43_18335, A0A895Y717)
  iminosuccinate + dihydroxyacetone phosphate = quinolinate + phosphate + 2 H2O + H(+) [RHEA:25888]

Sub-pathway: nicotinate D-ribonucleotide from quinolinate
Step 1 of 1: nicotinate-nucleotide diphosphorylase (carboxylating) (EC 2.4.2.19). Genes: nadC (JQS43_01310, A0A895YM51)
  nicotinate beta-D-ribonucleotide + CO2 + diphosphate = quinolinate + 5-phospho-alpha-D-ribose 1-diphosphate + 2 H(+) [RHEA:12733]

Sub-pathway: deamido-NAD(+) from nicotinate D-ribonucleotide
Step 1 of 1: nicotinate-nucleotide adenylyltransferase (EC 2.7.7.18). Genes: nadD (JQS43_07190, A0A895YLA1)
  nicotinate beta-D-ribonucleotide + ATP + H(+) = deamido-NAD(+) + diphosphate [RHEA:22860]

Sub-pathway: NAD(+) from deamido-NAD(+) (L-Gln route)
Step 1 of 1: NAD(+) synthase (glutamine-hydrolyzing) (EC 6.3.5.1). Genes: nadE (JQS43_09240, A0A895YLT1)
  deamido-NAD(+) + L-glutamine + ATP + H2O = L-glutamate + AMP + diphosphate + NAD(+) + H(+) [RHEA:24384]
